Lelliottia_amnigena_S32_bc32_testmultiplegenomes (TheMEMOLab/SalmonMicrobialGenomeAtlas_SMGA): Histidine metabolism
Organism: Lelliottia amnigena
15 reactions and 18 genes.

reaction | equation | compartment | EC | gene rule | PMID
ATP phosphoribosyltransferase | ATP + 5-Phospho-alpha-D-ribose 1-diphosphate => Diphosphate + 1-(5-Phosphoribosyl)-ATP | cytosol | 2.4.2.17 | Lelliottia_amnigena_S32_bc32__testmultiplegenomes.RAST.CDS.4763 | -
phosphoribosyl-ATP pyrophosphatase | H2O + 1-(5-Phosphoribosyl)-ATP => H+ + Diphosphate + 1-(5-Phosphoribosyl)-AMP | cytosol | 3.6.1.31 | Lelliottia_amnigena_S32_bc32__testmultiplegenomes.RAST.CDS.4755 or Lelliottia_amnigena_S32_bc32__testmultiplegenomes.RAST.CDS.4754 | -
phosphoribosyl-AMP cyclohydrolase | H2O + 1-(5-Phosphoribosyl)-AMP => 1-(5-Phosphoribosyl)-5-[(5-phosphoribosylamino)methylideneamino]imidazole-4-carboxamide | cytosol | 3.5.4.19 | Lelliottia_amnigena_S32_bc32__testmultiplegenomes.RAST.CDS.4755 or Lelliottia_amnigena_S32_bc32__testmultiplegenomes.RAST.CDS.4754 | -
1-(5-phosphoribosyl)-5-[(5-phosphoribosylamino)methylideneamino)imidazole-4-carboxamide isomerase | 1-(5-Phosphoribosyl)-5-[(5-phosphoribosylamino)methylideneamino]imidazole-4-carboxamide <=> 5-[(5-phospho-1-deoxyribulos-1-ylamino)methylideneamino]-1-(5-phosphoribosyl)imidazole-4-carboxamide | cytosol | 5.3.1.16 | Lelliottia_amnigena_S32_bc32__testmultiplegenomes.RAST.CDS.4757 | -
Imidazole-glycerol-3-phosphate synthase | L-glutamine + 5-[(5-phospho-1-deoxyribulos-1-ylamino)methylideneamino]-1-(5-phosphoribosyl)imidazole-4-carboxamide => 5-Amino-1-(5-Phospho-D-ribosyl)imidazole-4-carboxamide + D-erythro-1-(Imidazol-4-yl)glycerol 3-phosphate + L-glutamate + H+ | cytosol | 2.4.2.-, 4.1.3.-, 4.3.2. | Lelliottia_amnigena_S32_bc32__testmultiplegenomes.RAST.CDS.4758 or Lelliottia_amnigena_S32_bc32__testmultiplegenomes.RAST.CDS.4756 | -
imidazoleglycerol-phosphate dehydratase | D-erythro-1-(Imidazol-4-yl)glycerol 3-phosphate => H2O + 3-(Imidazol-4-yl)-2-oxopropyl phosphate | cytosol | 4.2.1.19 | Lelliottia_amnigena_S32_bc32__testmultiplegenomes.RAST.CDS.4759 | -
Histidinol-phosphate aminotransferase (EC 2.6.1.9) | 2-Oxoglutarate + L-Histidinol phosphate <=> L-glutamate + 3-(Imidazol-4-yl)-2-oxopropyl phosphate | cytosol | 2.6.1.9 | Lelliottia_amnigena_S32_bc32__testmultiplegenomes.RAST.CDS.4760 | -
histidinol-phosphatase | H2O + L-Histidinol phosphate => L-Histidinol + phosphate | cytosol | 3.1.3.15 | Lelliottia_amnigena_S32_bc32__testmultiplegenomes.RAST.CDS.4759 | -
L-histidinol:NAD+ oxidoreductase | L-Histidinol + NAD+ <=> H+ + L-Histidinal + NADH | cytosol | - | Lelliottia_amnigena_S32_bc32__testmultiplegenomes.RAST.CDS.4762 or Lelliottia_amnigena_S32_bc32__testmultiplegenomes.RAST.CDS.4761 | -
L-histidinal:NAD+ oxidoreductase | H2O + L-Histidinal + NAD+ => 2 H+ + L-histidine + NADH | cytosol | - | Lelliottia_amnigena_S32_bc32__testmultiplegenomes.RAST.CDS.4761 or Lelliottia_amnigena_S32_bc32__testmultiplegenomes.RAST.CDS.4762 | -
Histidase | L-histidine => Ammonium + Urocanate | cytosol | - | Lelliottia_amnigena_S32_bc32__testmultiplegenomes.RAST.CDS.1062 | -
Urocanase | H2O + Urocanate => 4-Imidazolone-5-propanoate | cytosol | 4.2.1.49 | Lelliottia_amnigena_S32_bc32__testmultiplegenomes.RAST.CDS.1063 or Lelliottia_amnigena_S32_bc32__testmultiplegenomes.RAST.CDS.1064 | -
Imidazolonepropionase | 4-Imidazolone-5-propanoate + H2O => N-Formimidoyl-L-glutamate + H+ | cytosol | 3.5.2, 3.5.2.7 | Lelliottia_amnigena_S32_bc32__testmultiplegenomes.RAST.CDS.1068 | -
formimidoylglutamase | N-Formimidoyl-L-glutamate + H2O + H+ => Formamide + L-glutamate | cytosol | 3.5.3.8 | Lelliottia_amnigena_S32_bc32__testmultiplegenomes.RAST.CDS.1066 or Lelliottia_amnigena_S32_bc32__testmultiplegenomes.RAST.CDS.1067 | -
iad[c] amidohydrolase | H2O + Indole-3-acetamide => indole-3-acetate + Ammonium | cytosol | - | Lelliottia_amnigena_S32_bc32__testmultiplegenomes.RAST.CDS.1194 or Lelliottia_amnigena_S32_bc32__testmultiplegenomes.RAST.CDS.1607 | -

Genes: Lelliottia_amnigena_S32_bc32__testmultiplegenomes.RAST.CDS.4763, Lelliottia_amnigena_S32_bc32__testmultiplegenomes.RAST.CDS.1066, Lelliottia_amnigena_S32_bc32__testmultiplegenomes.RAST.CDS.1067, Lelliottia_amnigena_S32_bc32__testmultiplegenomes.RAST.CDS.1062, Lelliottia_amnigena_S32_bc32__testmultiplegenomes.RAST.CDS.4762, Lelliottia_amnigena_S32_bc32__testmultiplegenomes.RAST.CDS.4761, Lelliottia_amnigena_S32_bc32__testmultiplegenomes.RAST.CDS.4759, Lelliottia_amnigena_S32_bc32__testmultiplegenomes.RAST.CDS.4760, Lelliottia_amnigena_S32_bc32__testmultiplegenomes.RAST.CDS.4758, Lelliottia_amnigena_S32_bc32__testmultiplegenomes.RAST.CDS.4756, Lelliottia_amnigena_S32_bc32__testmultiplegenomes.RAST.CDS.1194, Lelliottia_amnigena_S32_bc32__testmultiplegenomes.RAST.CDS.1607, Lelliottia_amnigena_S32_bc32__testmultiplegenomes.RAST.CDS.1068, Lelliottia_amnigena_S32_bc32__testmultiplegenomes.RAST.CDS.4755, Lelliottia_amnigena_S32_bc32__testmultiplegenomes.RAST.CDS.4754, Lelliottia_amnigena_S32_bc32__testmultiplegenomes.RAST.CDS.4757, Lelliottia_amnigena_S32_bc32__testmultiplegenomes.RAST.CDS.1063, Lelliottia_amnigena_S32_bc32__testmultiplegenomes.RAST.CDS.1064